Organism: Solanum lycopersicum
Source: LycoCyc Gramene table (computationally predicted pathway/genome database)

Reaction steps:
1. L-tyrosine + H+ => tyramine + CO2 (EC 4.1.1.28, 4.1.1.25)
   enzyme: tyrosine decarboxylase, encoded by SGN-U581920, SGN-U598816, SGN-U594857, SGN-U569543, SGN-U569134, SGN-U573790, SGN-U600898, SGN-U569133, SGN-U594856
2. feruloyl-CoA + tyramine => H+ + N-feruloyltyramine + coenzyme A (EC 2.3.1.110)
   enzyme: Tyramine N-feruloyltransferase 4/11, encoded by SGN-U578909, SGN-U579184, SGN-U579845, SGN-U579982, SGN-U578852, SGN-U583905, SGN-U579171, SGN-U579042, SGN-U582389
3. tyramine + (E)-cinnamoyl-CoA => H+ + cinnamoyltyramine + coenzyme A (EC 2.3.1.110)
   enzyme: Tyramine N-feruloyltransferase 4/11, encoded by SGN-U578909, SGN-U579184, SGN-U579845, SGN-U579982, SGN-U578852, SGN-U583905, SGN-U579171, SGN-U579042, SGN-U582389
   follows step 1
4. tyramine + sinapoyl-CoA => H+ + sinapoyltyramine + coenzyme A (EC 2.3.1.110)
   enzyme: Tyramine N-feruloyltransferase 4/11, encoded by SGN-U578909, SGN-U579184, SGN-U579845, SGN-U579982, SGN-U578852, SGN-U583905, SGN-U579171, SGN-U579042, SGN-U582389
   follows step 1
5. (E)-4-coumaroyl-CoA + tyramine => H+ + p-coumaroyltyramine + coenzyme A (EC 2.3.1.110)
   enzyme: Tyramine N-feruloyltransferase 4/11, encoded by SGN-U578909, SGN-U579184, SGN-U579845, SGN-U579982, SGN-U578852, SGN-U583905, SGN-U579171, SGN-U579042, SGN-U582389
   follows step 1

Genes (18): SGN-U581920, SGN-U598816, SGN-U594857, SGN-U569543, SGN-U569134, SGN-U573790, SGN-U600898, SGN-U569133, SGN-U594856, SGN-U578909, SGN-U579184, SGN-U579845, SGN-U579982, SGN-U578852, SGN-U583905, SGN-U579171, SGN-U579042, SGN-U582389

This is the pathway hydroxycinnamic acid tyramine amides biosynthesis

Identifier: PWY-5474
Synonyms: hydroxycinnamic acid amides biosynthesis
Pathway class: Nitrogen-Containing Secondary Compound Biosynthesis
Expected taxonomic range: Embryophyta
Expected taxonomic range: Embryophyta
References: PMID 10879473, 9933628, 12228382, 10467029, 9288939

Summary (from the reference record of this pathway):
Like hydroxycinnamic acid serotonin amides (hydroxycinnamic acid serotonin amides biosynthesis), hydroxycinnamic acid tyramine amides belong to the larger group of N-hydroxycinnamic acid amides (HCAAs). HCAAs are synthesized by the condensation of hydroxycinnamoyl-CoA thioesters and aromatic amines. The hydroxycinnamoyl-CoA thioesters include cinnamoyl-CoA, p-coumaroyl-CoA, caffeoyl-CoA, feruloyl-CoA and sinapoyl-CoA. The aromatic amines include tyramine, octopamine, tryptamine, serotonin, dopamine and noradrenaline. The biosynthesis of HCAAs of tyramine is catalyzed by tyramine N-hydroxycinnamoyltransferase (THT). Hydroxycinnamic acid tyramine amides are wide-spread in higher plants. They are frequently found insoluble constituents of the cell wall. Incorporation of hydroxycinnamic acid tyramine amides into cell wall is believed to enhance the efficiency of cell all to act as a barrier against pathogens by increasing the rigidity and decreasing the digestibility of the cell wall. In agreement with their proposed roles, the potato THT activity was shown increase upon pathogen (P. infestans) infection, and also increase in wounded tuber[PMID 9933628].
